Organism: Trochodendron aralioides
Source: MapMan bin assignment (PLAZA 5.0)

Genes assigned to this bin (2):
- TAR381G0235
- TAR625G0429

MapMan bin: Cytoskeleton organisation > actin and tubulin folding > post-CCT Tubulin folding pathway > tubulin folding cofactor (ARL2)
Identifier: 20.3.3.2
Parent bin: Cytoskeleton organisation > actin and tubulin folding > post-CCT Tubulin folding pathway
